# Chromatin organisation > post-translational histone modification > histone lysine methylation > class-IV histone methyltransferase (ATXR)

Organism: Gossypium hirsutum
Source: MapMan bin assignment (PLAZA 5.0)

Genes assigned to this bin (4):
Gohir.D03G115900, Gohir.A03G048900, Gohir.A11G222700, Gohir.D11G229600

Identifier: 12.3.3.5
Parent bin: Chromatin organisation > post-translational histone modification > histone lysine methylation
